Glycolysis in Streptomyces aquilus

Class: Carbohydrate degradation. Proteins placed by automatic annotation (unreviewed entries).

Sub-pathway: D-glyceraldehyde 3-phosphate and glycerone phosphate from D-glucose
Step 2 of 4: glucose-6-phosphate isomerase (EC 5.3.1.9). Genes: pgi (EJC51_12915, A0A3S9HXZ8), pgi (EJC51_38760, A0A3S9IAV4)
  alpha-D-glucose 6-phosphate = beta-D-fructose 6-phosphate [RHEA:11816]
Step 3 of 4: diphosphate--fructose-6-phosphate 1-phosphotransferase (EC 2.7.1.90). Genes: pfp (EJC51_14240, A0A3S9HYI7)
  beta-D-fructose 6-phosphate + diphosphate = beta-D-fructose 1,6-bisphosphate + phosphate + H(+) [RHEA:13613]
Step 3 of 4: 6-phosphofructokinase (EC 2.7.1.11). Genes: pfkA (EJC51_08510, A0A3S9HVL4), pfkA (EJC51_33165, A0A3S9I806)
  beta-D-fructose 6-phosphate + ATP = beta-D-fructose 1,6-bisphosphate + ADP + H(+) [RHEA:16109]
Step 4 of 4: fructose-bisphosphate aldolase (EC 4.1.2.13). Genes: EJC51_26370 (A0A3Q9C308)
  beta-D-fructose 1,6-bisphosphate = D-glyceraldehyde 3-phosphate + dihydroxyacetone phosphate [RHEA:14729]

Sub-pathway: D-glyceraldehyde 3-phosphate from glycerone phosphate
Step 1 of 1: triose-phosphate isomerase (EC 5.3.1.1). Genes: tpiA (EJC51_12935, A0A3S9HXV7)
  D-glyceraldehyde 3-phosphate = dihydroxyacetone phosphate [RHEA:18585]

Sub-pathway: pyruvate from D-glyceraldehyde 3-phosphate
Step 2 of 5: phosphoglycerate kinase (EC 2.7.2.3). Genes: pgk (EJC51_12940, A0A3Q9BYT1)
  (2R)-3-phosphoglycerate + ATP = (2R)-3-phospho-glyceroyl phosphate + ADP [RHEA:14801]
Step 3 of 5: phosphoglycerate mutase (2,3-diphosphoglycerate-dependent) (EC 5.4.2.11); phosphoglycerate mutase (2,3-diphosphoglycerate-independent) (EC 5.4.2.12). Genes: gpmA (EJC51_23190, A0A3S9I2Y5)
  (2R)-2-phosphoglycerate = (2R)-3-phosphoglycerate [RHEA:15901]
Step 4 of 5: phosphopyruvate hydratase (EC 4.2.1.11). Genes: eno (EJC51_21120, A0A3S9I1Z6)
  (2R)-2-phosphoglycerate = phosphoenolpyruvate + H2O [RHEA:10164]
Step 5 of 5: pyruvate kinase (EC 2.7.1.40). Genes: pyk (EJC51_13550, A0A3S9HY58), pyk (EJC51_33150, A0A3S9I836)
  pyruvate + ATP = phosphoenolpyruvate + ADP + H(+) [RHEA:18157]
